L-proline degradation into L-glutamate in Undibacter mobilis

Class: Amino-acid degradation. Proteins placed by automatic annotation (unreviewed entries).

Sub-pathway: L-glutamate from L-proline
Step 2 of 2: L-glutamate gamma-semialdehyde dehydrogenase (EC 1.2.1.88); proline dehydrogenase (EC 1.5.5.2). Genes: DXH78_03380 (A0A371B7Y3)
  L-glutamate 5-semialdehyde + NAD(+) + H2O = L-glutamate + NADH + 2 H(+) [RHEA:30235]
  L-proline + a quinone = (S)-1-pyrroline-5-carboxylate + a quinol + H(+) [RHEA:23784]
